beta-Alanine metabolism - Kosakonia cowanii
KEGG pathway kco00410
Organism: Kosakonia cowanii (Prokaryotes > Bacteria > Enterobacteria > Kosakonia)
Genes are placed on KEGG's reference pathway by orthology. The organism may not use every step.
Class: Metabolism > Metabolism of other amino acids

Reactions:
  Propenoyl-CoA <=> 3-Hydroxypropionyl-CoA. 3-Hydroxypropionyl-CoA <=> Propenoyl-CoA + H2O (R03045, EC 4.2.1.17). Catalysed by 3-hydroxyacyl-CoA dehydrogenase / enoyl-CoA hydratase / 3-hydroxybutyryl-CoA epimerase: BWI95_21265; 3-hydroxyacyl-CoA dehydrogenase / enoyl-CoA hydratase / 3-hydroxybutyryl-CoA epimerase / enoyl-CoA isomerase: BWI95_22600.
  beta-Alanine <=> 3-Oxopropanoate. beta-Alanine + 2-Oxoglutarate <=> 3-Oxopropanoate + L-Glutamate (R00908, EC 2.6.1.19). Catalysed by 4-aminobutyrate aminotransferase: BWI95_09275.
  beta-Alanine => Pantothenate. ATP + (R)-Pantoate + beta-Alanine <=> AMP + Diphosphate + Pantothenate (R02473, EC 6.3.2.1). Catalysed by pantoate--beta-alanine ligase: BWI95_01630.
  L-Aspartate => beta-Alanine. L-Aspartate <=> beta-Alanine + CO2 (R00489, EC 4.1.1.11). Catalysed by aspartate 1-decarboxylase: BWI95_01635.
  5,6-Dihydrouracil <=> 3-Ureidopropionate. 5,6-Dihydrouracil + H2O <=> 3-Ureidopropionate (R02269, EC 3.5.2.2). Catalysed by dihydropyrimidinase: BWI95_21345.
